N(7)-methylguanine-tRNA biosynthesis in Micromonospora acroterricola

Class: tRNA modification. Proteins placed by automatic annotation (unreviewed entries).

Member: tRNA (guanine(46)-N(7))-methyltransferase (EC 2.1.1.33). Genes: trmB (DKT68_20345, A0A317CX87)
  guanosine(46) in tRNA + S-adenosyl-L-methionine = N(7)-methylguanosine(46) in tRNA + S-adenosyl-L-homocysteine [RHEA:42708]
